Regulon: Rsa1.0_04028.1_g00005.1 targets (part 1 of 2)
Species: Raphanus sativus
Database: PlantRegMap
Method: promoter motif matches that lie in conserved elements or pass the FunTFBS conservation filter

Targets with a functional binding site (FunTFBS) (423):
Rsa1.0_00006.1_g00060.1, Rsa1.0_00006.1_g00061.1, Rsa1.0_00008.1_g00023.1, Rsa1.0_00008.1_g00024.1, Rsa1.0_00008.1_g00069.1, Rsa1.0_00009.1_g00021.1, Rsa1.0_00012.1_g00035.1, Rsa1.0_00014.1_g00020.1, Rsa1.0_00015.1_g00023.1, Rsa1.0_00015.1_g00058.1, Rsa1.0_00016.1_g00063.1, Rsa1.0_00016.1_g00073.1, Rsa1.0_00017.1_g00054.1, Rsa1.0_00017.1_g00068.1, Rsa1.0_00019.1_g00066.1, Rsa1.0_00019.1_g00067.1, Rsa1.0_00020.1_g00012.1, Rsa1.0_00021.1_g00023.1, Rsa1.0_00024.1_g00010.1, Rsa1.0_00024.1_g00021.1, Rsa1.0_00024.1_g00022.1, Rsa1.0_00024.1_g00023.1, Rsa1.0_00026.1_g00011.1, Rsa1.0_00026.1_g00024.1, Rsa1.0_00030.1_g00050.1,
Rsa1.0_00031.1_g00005.1, Rsa1.0_00031.1_g00029.1, Rsa1.0_00032.1_g00006.1, Rsa1.0_00033.1_g00008.1, Rsa1.0_00033.1_g00034.1, Rsa1.0_00033.1_g00056.1, Rsa1.0_00035.1_g00027.1, Rsa1.0_00036.1_g00001.1, Rsa1.0_00037.1_g00015.1, Rsa1.0_00043.1_g00004.1, Rsa1.0_00043.1_g00005.1, Rsa1.0_00045.1_g00066.1, Rsa1.0_00046.1_g00006.1, Rsa1.0_00050.1_g00007.1, Rsa1.0_00050.1_g00011.1, Rsa1.0_00054.1_g00018.1, Rsa1.0_00055.1_g00012.1, Rsa1.0_00055.1_g00065.1, Rsa1.0_00056.1_g00009.1, Rsa1.0_00056.1_g00014.1, Rsa1.0_00056.1_g00069.1, Rsa1.0_00058.1_g00025.1, Rsa1.0_00063.1_g00024.1, Rsa1.0_00064.1_g00035.1, Rsa1.0_00065.1_g00011.1,
Rsa1.0_00065.1_g00033.1, Rsa1.0_00065.1_g00034.1, Rsa1.0_00066.1_g00035.1, Rsa1.0_00067.1_g00052.1, Rsa1.0_00069.1_g00041.1, Rsa1.0_00069.1_g00056.1, Rsa1.0_00071.1_g00025.1, Rsa1.0_00079.1_g00018.1, Rsa1.0_00082.1_g00015.1, Rsa1.0_00084.1_g00006.1, Rsa1.0_00088.1_g00016.1, Rsa1.0_00091.1_g00004.1, Rsa1.0_00096.1_g00014.1, Rsa1.0_00097.1_g00021.1, Rsa1.0_00098.1_g00023.1, Rsa1.0_00101.1_g00036.1, Rsa1.0_00104.1_g00036.1, Rsa1.0_00108.1_g00052.1, Rsa1.0_00112.1_g00006.1, Rsa1.0_00114.1_g00024.1, Rsa1.0_00117.1_g00013.1, Rsa1.0_00127.1_g00020.1, Rsa1.0_00128.1_g00017.1, Rsa1.0_00131.1_g00025.1, Rsa1.0_00131.1_g00056.1,
Rsa1.0_00131.1_g00057.1, Rsa1.0_00139.1_g00012.1, Rsa1.0_00152.1_g00043.1, Rsa1.0_00154.1_g00032.1, Rsa1.0_00157.1_g00016.1, Rsa1.0_00157.1_g00017.1, Rsa1.0_00160.1_g00026.1, Rsa1.0_00168.1_g00023.1, Rsa1.0_00178.1_g00011.1, Rsa1.0_00178.1_g00012.1, Rsa1.0_00183.1_g00018.1, Rsa1.0_00188.1_g00007.1, Rsa1.0_00190.1_g00022.1, Rsa1.0_00190.1_g00023.1, Rsa1.0_00190.1_g00044.1, Rsa1.0_00190.1_g00045.1, Rsa1.0_00192.1_g00041.1, Rsa1.0_00198.1_g00021.1, Rsa1.0_00204.1_g00015.1, Rsa1.0_00204.1_g00016.1, Rsa1.0_00204.1_g00018.1, Rsa1.0_00208.1_g00008.1, Rsa1.0_00217.1_g00007.1, Rsa1.0_00228.1_g00004.1, Rsa1.0_00230.1_g00012.1,
Rsa1.0_00246.1_g00004.1, Rsa1.0_00250.1_g00025.1, Rsa1.0_00254.1_g00003.1, Rsa1.0_00260.1_g00010.1, Rsa1.0_00265.1_g00021.1, Rsa1.0_00265.1_g00024.1, Rsa1.0_00271.1_g00021.1, Rsa1.0_00279.1_g00011.1, Rsa1.0_00283.1_g00005.1, Rsa1.0_00288.1_g00005.1, Rsa1.0_00288.1_g00020.1, Rsa1.0_00288.1_g00021.1, Rsa1.0_00294.1_g00019.1, Rsa1.0_00294.1_g00023.1, Rsa1.0_00294.1_g00024.1, Rsa1.0_00308.1_g00010.1, Rsa1.0_00327.1_g00021.1, Rsa1.0_00327.1_g00022.1, Rsa1.0_00333.1_g00018.1, Rsa1.0_00336.1_g00023.1, Rsa1.0_00339.1_g00003.1, Rsa1.0_00339.1_g00006.1, Rsa1.0_00339.1_g00007.1, Rsa1.0_00341.1_g00011.1, Rsa1.0_00347.1_g00018.1,
Rsa1.0_00351.1_g00025.1, Rsa1.0_00354.1_g00012.1, Rsa1.0_00359.1_g00003.1, Rsa1.0_00372.1_g00015.1, Rsa1.0_00375.1_g00007.1, Rsa1.0_00376.1_g00017.1, Rsa1.0_00381.1_g00001.1, Rsa1.0_00382.1_g00016.1, Rsa1.0_00394.1_g00018.1, Rsa1.0_00394.1_g00026.1, Rsa1.0_00396.1_g00007.1, Rsa1.0_00397.1_g00013.1, Rsa1.0_00401.1_g00010.1, Rsa1.0_00401.1_g00011.1, Rsa1.0_00401.1_g00014.1, Rsa1.0_00402.1_g00012.1, Rsa1.0_00403.1_g00003.1, Rsa1.0_00405.1_g00005.1, Rsa1.0_00416.1_g00021.1, Rsa1.0_00416.1_g00022.1, Rsa1.0_00424.1_g00012.1, Rsa1.0_00435.1_g00001.1, Rsa1.0_00453.1_g00013.1, Rsa1.0_00459.1_g00010.1, Rsa1.0_00460.1_g00024.1,
Rsa1.0_00465.1_g00010.1, Rsa1.0_00466.1_g00006.1, Rsa1.0_00468.1_g00002.1, Rsa1.0_00472.1_g00015.1, Rsa1.0_00472.1_g00016.1, Rsa1.0_00476.1_g00011.1, Rsa1.0_00484.1_g00009.1, Rsa1.0_00496.1_g00003.1, Rsa1.0_00497.1_g00012.1, Rsa1.0_00501.1_g00005.1, Rsa1.0_00503.1_g00018.1, Rsa1.0_00505.1_g00014.1, Rsa1.0_00514.1_g00001.1, Rsa1.0_00528.1_g00019.1, Rsa1.0_00533.1_g00016.1, Rsa1.0_00533.1_g00017.1, Rsa1.0_00552.1_g00022.1, Rsa1.0_00552.1_g00023.1, Rsa1.0_00569.1_g00005.1, Rsa1.0_00572.1_g00011.1, Rsa1.0_00575.1_g00006.1, Rsa1.0_00577.1_g00013.1, Rsa1.0_00589.1_g00018.1, Rsa1.0_00604.1_g00010.1, Rsa1.0_00617.1_g00007.1,
Rsa1.0_00620.1_g00014.1, Rsa1.0_00627.1_g00008.1, Rsa1.0_00642.1_g00017.1, Rsa1.0_00642.1_g00018.1, Rsa1.0_00651.1_g00008.1, Rsa1.0_00654.1_g00013.1, Rsa1.0_00671.1_g00014.1, Rsa1.0_00689.1_g00009.1, Rsa1.0_00690.1_g00002.1, Rsa1.0_00705.1_g00003.1, Rsa1.0_00736.1_g00002.1, Rsa1.0_00737.1_g00005.1, Rsa1.0_00741.1_g00011.1, Rsa1.0_00745.1_g00006.1, Rsa1.0_00746.1_g00003.1, Rsa1.0_00749.1_g00001.1, Rsa1.0_00753.1_g00005.1, Rsa1.0_00753.1_g00006.1, Rsa1.0_00778.1_g00013.1, Rsa1.0_00784.1_g00010.1, Rsa1.0_00800.1_g00003.1, Rsa1.0_00802.1_g00010.1, Rsa1.0_00825.1_g00004.1, Rsa1.0_00825.1_g00005.1, Rsa1.0_00846.1_g00003.1,
Rsa1.0_00847.1_g00001.1, Rsa1.0_00849.1_g00010.1, Rsa1.0_00895.1_g00012.1, Rsa1.0_00896.1_g00003.1, Rsa1.0_00911.1_g00006.1, Rsa1.0_00915.1_g00022.1, Rsa1.0_00920.1_g00006.1, Rsa1.0_00923.1_g00009.1, Rsa1.0_00923.1_g00010.1, Rsa1.0_00928.1_g00002.1, Rsa1.0_00944.1_g00001.1, Rsa1.0_00950.1_g00001.1, Rsa1.0_00955.1_g00007.1, Rsa1.0_00966.1_g00008.1, Rsa1.0_00999.1_g00003.1, Rsa1.0_01023.1_g00001.1, Rsa1.0_01026.1_g00009.1, Rsa1.0_01029.1_g00003.1, Rsa1.0_01029.1_g00006.1, Rsa1.0_01043.1_g00004.1, Rsa1.0_01081.1_g00002.1, Rsa1.0_01081.1_g00024.1, Rsa1.0_01138.1_g00001.1, Rsa1.0_01140.1_g00003.1, Rsa1.0_01143.1_g00007.1,
Rsa1.0_01148.1_g00008.1, Rsa1.0_01194.1_g00006.1, Rsa1.0_01213.1_g00005.1, Rsa1.0_01253.1_g00001.1, Rsa1.0_01308.1_g00008.1, Rsa1.0_01308.1_g00009.1, Rsa1.0_01322.1_g00007.1, Rsa1.0_01331.1_g00003.1, Rsa1.0_01354.1_g00007.1, Rsa1.0_01360.1_g00011.1, Rsa1.0_01361.1_g00004.1, Rsa1.0_01452.1_g00010.1, Rsa1.0_01506.1_g00004.1, Rsa1.0_01506.1_g00005.1, Rsa1.0_01536.1_g00006.1, Rsa1.0_01536.1_g00013.1, Rsa1.0_01541.1_g00001.1, Rsa1.0_01573.1_g00003.1, Rsa1.0_01587.1_g00002.1, Rsa1.0_01591.1_g00011.1, Rsa1.0_01591.1_g00012.1, Rsa1.0_01600.1_g00003.1, Rsa1.0_01612.1_g00004.1, Rsa1.0_01639.1_g00004.1, Rsa1.0_01651.1_g00001.1,
Rsa1.0_01656.1_g00003.1, Rsa1.0_01675.1_g00003.1, Rsa1.0_01704.1_g00004.1, Rsa1.0_01707.1_g00002.1, Rsa1.0_01719.1_g00001.1, Rsa1.0_01730.1_g00006.1, Rsa1.0_01749.1_g00006.1, Rsa1.0_01763.1_g00007.1, Rsa1.0_01778.1_g00009.1, Rsa1.0_01844.1_g00003.1, Rsa1.0_01844.1_g00004.1, Rsa1.0_01853.1_g00003.1, Rsa1.0_01895.1_g00006.1, Rsa1.0_01896.1_g00001.1, Rsa1.0_01917.1_g00001.1, Rsa1.0_01925.1_g00003.1, Rsa1.0_01931.1_g00004.1, Rsa1.0_01943.1_g00003.1, Rsa1.0_01958.1_g00012.1, Rsa1.0_01958.1_g00019.1, Rsa1.0_01968.1_g00001.1, Rsa1.0_01991.1_g00003.1, Rsa1.0_01997.1_g00013.1, Rsa1.0_02016.1_g00002.1, Rsa1.0_02029.1_g00002.1,
Rsa1.0_02029.1_g00008.1, Rsa1.0_02036.1_g00003.1, Rsa1.0_02043.1_g00006.1, Rsa1.0_02068.1_g00009.1, Rsa1.0_02076.1_g00002.1, Rsa1.0_02085.1_g00001.1, Rsa1.0_02105.1_g00006.1, Rsa1.0_02128.1_g00007.1, Rsa1.0_02144.1_g00004.1, Rsa1.0_02209.1_g00005.1, Rsa1.0_02244.1_g00004.1, Rsa1.0_02253.1_g00001.1, Rsa1.0_02267.1_g00004.1, Rsa1.0_02278.1_g00001.1, Rsa1.0_02302.1_g00002.1, Rsa1.0_02333.1_g00001.1, Rsa1.0_02365.1_g00002.1, Rsa1.0_02365.1_g00006.1, Rsa1.0_02369.1_g00003.1, Rsa1.0_02407.1_g00004.1, Rsa1.0_02428.1_g00002.1, Rsa1.0_02431.1_g00002.1, Rsa1.0_02492.1_g00003.1, Rsa1.0_02499.1_g00008.1, Rsa1.0_02499.1_g00009.1,
Rsa1.0_02505.1_g00010.1, Rsa1.0_02544.1_g00001.1, Rsa1.0_02544.1_g00008.1, Rsa1.0_02598.1_g00001.1, Rsa1.0_02601.1_g00001.1, Rsa1.0_02625.1_g00001.1, Rsa1.0_02625.1_g00002.1, Rsa1.0_02672.1_g00005.1, Rsa1.0_02690.1_g00002.1, Rsa1.0_02700.1_g00001.1, Rsa1.0_02719.1_g00001.1, Rsa1.0_02772.1_g00001.1, Rsa1.0_02791.1_g00002.1, Rsa1.0_02792.1_g00005.1, Rsa1.0_02834.1_g00004.1, Rsa1.0_02868.1_g00002.1, Rsa1.0_02871.1_g00004.1, Rsa1.0_02872.1_g00004.1, Rsa1.0_02916.1_g00003.1, Rsa1.0_02922.1_g00006.1, Rsa1.0_02923.1_g00005.1, Rsa1.0_02923.1_g00006.1, Rsa1.0_02931.1_g00004.1, Rsa1.0_02937.1_g00007.1, Rsa1.0_02939.1_g00005.1,
Rsa1.0_02943.1_g00002.1, Rsa1.0_03024.1_g00002.1, Rsa1.0_03033.1_g00003.1, Rsa1.0_03034.1_g00005.1, Rsa1.0_03034.1_g00006.1, Rsa1.0_03105.1_g00002.1, Rsa1.0_03113.1_g00003.1, Rsa1.0_03134.1_g00006.1, Rsa1.0_03181.1_g00001.1, Rsa1.0_03234.1_g00003.1, Rsa1.0_03234.1_g00004.1, Rsa1.0_03292.1_g00002.1, Rsa1.0_03307.1_g00004.1, Rsa1.0_03307.1_g00005.1, Rsa1.0_03315.1_g00004.1, Rsa1.0_03354.1_g00003.1, Rsa1.0_03354.1_g00004.1, Rsa1.0_03425.1_g00002.1, Rsa1.0_03434.1_g00005.1, Rsa1.0_03434.1_g00006.1, Rsa1.0_03438.1_g00005.1, Rsa1.0_03460.1_g00001.1, Rsa1.0_03465.1_g00002.1, Rsa1.0_03494.1_g00001.1, Rsa1.0_03499.1_g00001.1,
Rsa1.0_03572.1_g00005.1, Rsa1.0_03592.1_g00002.1, Rsa1.0_03610.1_g00003.1, Rsa1.0_03634.1_g00009.1, Rsa1.0_03664.1_g00003.1, Rsa1.0_03664.1_g00004.1, Rsa1.0_03668.1_g00002.1, Rsa1.0_03668.1_g00005.1, Rsa1.0_03701.1_g00001.1, Rsa1.0_03741.1_g00003.1, Rsa1.0_03756.1_g00008.1, Rsa1.0_03794.1_g00002.1, Rsa1.0_03828.1_g00003.1, Rsa1.0_03830.1_g00001.1, Rsa1.0_03885.1_g00005.1, Rsa1.0_04017.1_g00001.1, Rsa1.0_04017.1_g00002.1, Rsa1.0_04079.1_g00001.1, Rsa1.0_04085.1_g00003.1, Rsa1.0_04085.1_g00004.1, Rsa1.0_04109.1_g00002.1, Rsa1.0_04126.1_g00006.1, Rsa1.0_04140.1_g00003.1, Rsa1.0_04159.1_g00002.1, Rsa1.0_04196.1_g00007.1,
Rsa1.0_04238.1_g00001.1, Rsa1.0_04293.1_g00002.1, Rsa1.0_04322.1_g00004.1, Rsa1.0_04451.1_g00001.1, Rsa1.0_04459.1_g00001.1, Rsa1.0_04526.1_g00003.1, Rsa1.0_04532.1_g00001.1, Rsa1.0_04560.1_g00002.1, Rsa1.0_04593.1_g00002.1, Rsa1.0_04599.1_g00003.1, Rsa1.0_04652.1_g00004.1, Rsa1.0_04662.1_g00001.1, Rsa1.0_04662.1_g00004.1, Rsa1.0_04714.1_g00004.1, Rsa1.0_04968.1_g00002.1, Rsa1.0_04991.1_g00001.1, Rsa1.0_05087.1_g00001.1, Rsa1.0_05102.1_g00002.1, Rsa1.0_05230.1_g00003.1, Rsa1.0_05233.1_g00002.1, Rsa1.0_05271.1_g00002.1, Rsa1.0_05274.1_g00004.1, Rsa1.0_05302.1_g00002.1, Rsa1.0_05410.1_g00003.1, Rsa1.0_05418.1_g00001.1,
Rsa1.0_05501.1_g00002.1, Rsa1.0_05605.1_g00004.1, Rsa1.0_05608.1_g00001.1, Rsa1.0_05611.1_g00001.1, Rsa1.0_05653.1_g00001.1, Rsa1.0_05676.1_g00002.1, Rsa1.0_05700.1_g00001.1, Rsa1.0_05748.1_g00001.1, Rsa1.0_05823.1_g00003.1, Rsa1.0_05823.1_g00004.1, Rsa1.0_05974.1_g00002.1, Rsa1.0_05985.1_g00002.1, Rsa1.0_06047.1_g00004.1, Rsa1.0_06051.1_g00001.1, Rsa1.0_06051.1_g00002.1, Rsa1.0_06271.1_g00001.1, Rsa1.0_06578.1_g00001.1, Rsa1.0_06651.1_g00002.1, Rsa1.0_06784.1_g00001.1, Rsa1.0_06803.1_g00002.1, Rsa1.0_06803.1_g00003.1, Rsa1.0_07002.1_g00002.1, Rsa1.0_07996.1_g00002.1

Targets with a motif in a conserved element (1174):
Rsa1.0_01500.1_g00002.1, Rsa1.0_06303.1_g00004.1, Rsa1.0_00104.1_g00044.1, Rsa1.0_00142.1_g00016.1, Rsa1.0_00323.1_g00014.1, Rsa1.0_02867.1_g00003.1, Rsa1.0_02143.1_g00004.1, Rsa1.0_00646.1_g00004.1, Rsa1.0_00328.1_g00007.1, Rsa1.0_00538.1_g00017.1, Rsa1.0_01933.1_g00001.1, Rsa1.0_02314.1_g00005.1, Rsa1.0_03221.1_g00003.1, Rsa1.0_01504.1_g00009.1, Rsa1.0_04045.1_g00003.1, Rsa1.0_00215.1_g00009.1, Rsa1.0_03619.1_g00001.1, Rsa1.0_00703.1_g00003.1, Rsa1.0_02360.1_g00001.1, Rsa1.0_04107.1_g00002.1, Rsa1.0_00816.1_g00037.1, Rsa1.0_00688.1_g00013.1, Rsa1.0_00826.1_g00015.1, Rsa1.0_00081.1_g00026.1, Rsa1.0_00451.1_g00020.1,
Rsa1.0_02379.1_g00005.1, Rsa1.0_01453.1_g00008.1, Rsa1.0_00152.1_g00026.1, Rsa1.0_02185.1_g00003.1, Rsa1.0_02506.1_g00002.1, Rsa1.0_02161.1_g00008.1, Rsa1.0_00388.1_g00019.1, Rsa1.0_04776.1_g00003.1, Rsa1.0_02628.1_g00001.1, Rsa1.0_01994.1_g00007.1, Rsa1.0_01876.1_g00004.1, Rsa1.0_06509.1_g00001.1, Rsa1.0_01424.1_g00004.1, Rsa1.0_04935.1_g00002.1, Rsa1.0_00145.1_g00007.1, Rsa1.0_00237.1_g00040.1, Rsa1.0_02331.1_g00004.1, Rsa1.0_01182.1_g00002.1, Rsa1.0_02389.1_g00006.1, Rsa1.0_00688.1_g00005.1, Rsa1.0_03005.1_g00001.1, Rsa1.0_00434.1_g00002.1, Rsa1.0_02684.1_g00005.1, Rsa1.0_00673.1_g00012.1, Rsa1.0_00179.1_g00011.1,
Rsa1.0_00618.1_g00008.1, Rsa1.0_01587.1_g00006.1, Rsa1.0_00258.1_g00007.1, Rsa1.0_00134.1_g00020.1, Rsa1.0_04405.1_g00003.1, Rsa1.0_00157.1_g00010.1, Rsa1.0_00201.1_g00036.1, Rsa1.0_04944.1_g00001.1, Rsa1.0_00071.1_g00028.1, Rsa1.0_00124.1_g00008.1, Rsa1.0_02204.1_g00002.1, Rsa1.0_01440.1_g00011.1, Rsa1.0_00172.1_g00011.1, Rsa1.0_01292.1_g00009.1, Rsa1.0_00948.1_g00007.1, Rsa1.0_06389.1_g00001.1, Rsa1.0_00135.1_g00022.1, Rsa1.0_04319.1_g00003.1, Rsa1.0_01978.1_g00004.1, Rsa1.0_00055.1_g00067.1, Rsa1.0_01603.1_g00004.1, Rsa1.0_00245.1_g00017.1, Rsa1.0_00030.1_g00034.1, Rsa1.0_00964.1_g00016.1, Rsa1.0_00822.1_g00010.1,
Rsa1.0_00376.1_g00016.1, Rsa1.0_05614.1_g00001.1, Rsa1.0_00339.1_g00004.1, Rsa1.0_00005.1_g00015.1, Rsa1.0_01798.1_g00004.1, Rsa1.0_01441.1_g00005.1, Rsa1.0_01729.1_g00014.1, Rsa1.0_00087.1_g00025.1, Rsa1.0_02852.1_g00001.1, Rsa1.0_03818.1_g00002.1, Rsa1.0_00278.1_g00030.1, Rsa1.0_01662.1_g00007.1, Rsa1.0_00383.1_g00020.1, Rsa1.0_00088.1_g00030.1, Rsa1.0_00920.1_g00017.1, Rsa1.0_00911.1_g00004.1, Rsa1.0_00047.1_g00018.1, Rsa1.0_00706.1_g00019.1, Rsa1.0_00310.1_g00002.1, Rsa1.0_00016.1_g00056.1, Rsa1.0_03984.1_g00003.1, Rsa1.0_00284.1_g00027.1, Rsa1.0_00205.1_g00033.1, Rsa1.0_00112.1_g00017.1, Rsa1.0_02179.1_g00001.1,
Rsa1.0_00320.1_g00006.1, Rsa1.0_00305.1_g00004.1, Rsa1.0_00171.1_g00018.1, Rsa1.0_00016.1_g00089.1, Rsa1.0_01958.1_g00011.1, Rsa1.0_00842.1_g00007.1, Rsa1.0_00071.1_g00021.1, Rsa1.0_00417.1_g00014.1, Rsa1.0_02039.1_g00004.1, Rsa1.0_00681.1_g00009.1, Rsa1.0_01047.1_g00007.1, Rsa1.0_00044.1_g00018.1, Rsa1.0_03138.1_g00004.1, Rsa1.0_00482.1_g00007.1, Rsa1.0_03290.1_g00008.1, Rsa1.0_05015.1_g00001.1, Rsa1.0_00688.1_g00009.1, Rsa1.0_01237.1_g00005.1, Rsa1.0_00526.1_g00011.1, Rsa1.0_03774.1_g00005.1, Rsa1.0_00985.1_g00010.1, Rsa1.0_00121.1_g00022.1, Rsa1.0_04428.1_g00005.1, Rsa1.0_02224.1_g00002.1, Rsa1.0_01044.1_g00002.1,
Rsa1.0_00985.1_g00009.1, Rsa1.0_00321.1_g00014.1, Rsa1.0_04242.1_g00002.1, Rsa1.0_00282.1_g00019.1, Rsa1.0_01053.1_g00003.1, Rsa1.0_00015.1_g00021.1, Rsa1.0_00222.1_g00025.1, Rsa1.0_03191.1_g00003.1, Rsa1.0_02774.1_g00005.1, Rsa1.0_00192.1_g00004.1, Rsa1.0_00073.1_g00010.1, Rsa1.0_01442.1_g00002.1, Rsa1.0_01119.1_g00002.1, Rsa1.0_00007.1_g00010.1, Rsa1.0_00025.1_g00004.1, Rsa1.0_04110.1_g00003.1, Rsa1.0_02786.1_g00004.1, Rsa1.0_00017.1_g00036.1, Rsa1.0_00320.1_g00003.1, Rsa1.0_00596.1_g00017.1, Rsa1.0_01591.1_g00015.1, Rsa1.0_00105.1_g00007.1, Rsa1.0_00100.1_g00034.1, Rsa1.0_06019.1_g00001.1, Rsa1.0_00602.1_g00013.1,
Rsa1.0_00031.1_g00021.1, Rsa1.0_00591.1_g00004.1, Rsa1.0_00203.1_g00021.1, Rsa1.0_00231.1_g00015.1, Rsa1.0_02126.1_g00002.1, Rsa1.0_00280.1_g00027.1, Rsa1.0_05383.1_g00003.1, Rsa1.0_01693.1_g00002.1, Rsa1.0_00896.1_g00007.1, Rsa1.0_02020.1_g00014.1, Rsa1.0_03261.1_g00003.1, Rsa1.0_01146.1_g00007.1, Rsa1.0_00089.1_g00032.1, Rsa1.0_00778.1_g00011.1, Rsa1.0_04942.1_g00004.1, Rsa1.0_03482.1_g00003.1, Rsa1.0_02991.1_g00004.1, Rsa1.0_01987.1_g00007.1, Rsa1.0_00078.1_g00014.1, Rsa1.0_00448.1_g00013.1, Rsa1.0_00819.1_g00006.1, Rsa1.0_00096.1_g00034.1, Rsa1.0_02536.1_g00003.1, Rsa1.0_02259.1_g00006.1, Rsa1.0_06537.1_g00001.1,
Rsa1.0_03169.1_g00003.1, Rsa1.0_04893.1_g00003.1, Rsa1.0_03714.1_g00004.1, Rsa1.0_00035.1_g00015.1, Rsa1.0_00838.1_g00008.1, Rsa1.0_00178.1_g00009.1, Rsa1.0_01388.1_g00004.1, Rsa1.0_00107.1_g00004.1, Rsa1.0_02505.1_g00007.1, Rsa1.0_03953.1_g00003.1, Rsa1.0_00653.1_g00011.1, Rsa1.0_00417.1_g00015.1, Rsa1.0_00707.1_g00015.1, Rsa1.0_04249.1_g00002.1, Rsa1.0_04218.1_g00008.1, Rsa1.0_04399.1_g00003.1, Rsa1.0_01234.1_g00009.1, Rsa1.0_00096.1_g00028.1, Rsa1.0_03003.1_g00005.1, Rsa1.0_04062.1_g00004.1, Rsa1.0_00427.1_g00004.1, Rsa1.0_02643.1_g00001.1, Rsa1.0_05360.1_g00001.1, Rsa1.0_01207.1_g00005.1, Rsa1.0_00566.1_g00006.1,
Rsa1.0_04894.1_g00003.1, Rsa1.0_02652.1_g00001.1, Rsa1.0_00031.1_g00036.1, Rsa1.0_00207.1_g00010.1, Rsa1.0_04081.1_g00003.1, Rsa1.0_00798.1_g00009.1, Rsa1.0_00218.1_g00034.1, Rsa1.0_02371.1_g00003.1, Rsa1.0_06408.1_g00002.1, Rsa1.0_00107.1_g00052.1, Rsa1.0_01156.1_g00004.1, Rsa1.0_00210.1_g00006.1, Rsa1.0_03984.1_g00002.1, Rsa1.0_00019.1_g00009.1, Rsa1.0_01719.1_g00004.1, Rsa1.0_00001.1_g00022.1, Rsa1.0_00230.1_g00017.1, Rsa1.0_00006.1_g00062.1, Rsa1.0_00231.1_g00007.1, Rsa1.0_00507.1_g00008.1, Rsa1.0_04385.1_g00001.1, Rsa1.0_01964.1_g00001.1, Rsa1.0_00108.1_g00077.1, Rsa1.0_05070.1_g00001.1, Rsa1.0_00358.1_g00015.1,
Rsa1.0_00071.1_g00047.1, Rsa1.0_00524.1_g00009.1, Rsa1.0_00025.1_g00024.1, Rsa1.0_00204.1_g00013.1, Rsa1.0_02947.1_g00004.1, Rsa1.0_01092.1_g00013.1, Rsa1.0_04573.1_g00004.1, Rsa1.0_00020.1_g00032.1, Rsa1.0_00514.1_g00004.1, Rsa1.0_02516.1_g00001.1, Rsa1.0_00507.1_g00009.1, Rsa1.0_01709.1_g00005.1, Rsa1.0_05572.1_g00003.1, Rsa1.0_04112.1_g00001.1, Rsa1.0_04266.1_g00002.1, Rsa1.0_00037.1_g00024.1, Rsa1.0_00699.1_g00003.1, Rsa1.0_00226.1_g00009.1, Rsa1.0_03547.1_g00005.1, Rsa1.0_03368.1_g00004.1, Rsa1.0_00067.1_g00029.1, Rsa1.0_00543.1_g00013.1, Rsa1.0_00596.1_g00007.1, Rsa1.0_00055.1_g00007.1, Rsa1.0_00006.1_g00054.1,
Rsa1.0_00095.1_g00008.1, Rsa1.0_00096.1_g00035.1, Rsa1.0_01313.1_g00001.1, Rsa1.0_00611.1_g00004.1, Rsa1.0_01244.1_g00005.1, Rsa1.0_00804.1_g00003.1, Rsa1.0_00350.1_g00014.1, Rsa1.0_00055.1_g00011.1, Rsa1.0_00457.1_g00037.1, Rsa1.0_05106.1_g00002.1, Rsa1.0_01023.1_g00014.1, Rsa1.0_00178.1_g00003.1, Rsa1.0_02711.1_g00006.1, Rsa1.0_00937.1_g00001.1, Rsa1.0_00896.1_g00001.1, Rsa1.0_00198.1_g00012.1, Rsa1.0_00009.1_g00046.1, Rsa1.0_00058.1_g00028.1, Rsa1.0_00837.1_g00002.1, Rsa1.0_00115.1_g00022.1, Rsa1.0_00571.1_g00029.1, Rsa1.0_06690.1_g00001.1, Rsa1.0_00198.1_g00038.1, Rsa1.0_03127.1_g00004.1, Rsa1.0_02620.1_g00005.1,
Rsa1.0_01661.1_g00004.1, Rsa1.0_02018.1_g00001.1, Rsa1.0_00112.1_g00016.1, Rsa1.0_01899.1_g00006.1, Rsa1.0_03894.1_g00004.1, Rsa1.0_01390.1_g00001.1, Rsa1.0_02220.1_g00004.1, Rsa1.0_02786.1_g00003.1, Rsa1.0_05354.1_g00001.1, Rsa1.0_04561.1_g00001.1, Rsa1.0_03294.1_g00006.1, Rsa1.0_00678.1_g00020.1, Rsa1.0_04220.1_g00002.1, Rsa1.0_00247.1_g00017.1, Rsa1.0_00167.1_g00016.1, Rsa1.0_02220.1_g00003.1, Rsa1.0_06547.1_g00002.1, Rsa1.0_01679.1_g00003.1, Rsa1.0_00719.1_g00002.1, Rsa1.0_01495.1_g00007.1, Rsa1.0_01634.1_g00012.1, Rsa1.0_02220.1_g00008.1, Rsa1.0_00019.1_g00076.1, Rsa1.0_00033.1_g00004.1, Rsa1.0_00877.1_g00005.1,
Rsa1.0_01641.1_g00011.1, Rsa1.0_00228.1_g00007.1, Rsa1.0_03950.1_g00001.1, Rsa1.0_02700.1_g00003.1, Rsa1.0_00011.1_g00033.1, Rsa1.0_02313.1_g00001.1, Rsa1.0_00108.1_g00078.1, Rsa1.0_04066.1_g00006.1, Rsa1.0_00524.1_g00022.1, Rsa1.0_00655.1_g00015.1, Rsa1.0_01976.1_g00008.1, Rsa1.0_00778.1_g00012.1, Rsa1.0_00136.1_g00018.1, Rsa1.0_04027.1_g00003.1, Rsa1.0_01588.1_g00009.1, Rsa1.0_01440.1_g00009.1, Rsa1.0_03925.1_g00001.1, Rsa1.0_00214.1_g00008.1, Rsa1.0_04786.1_g00002.1, Rsa1.0_04503.1_g00003.1, Rsa1.0_00383.1_g00019.1, Rsa1.0_02672.1_g00003.1, Rsa1.0_00093.1_g00024.1, Rsa1.0_00734.1_g00010.1, Rsa1.0_04862.1_g00001.1,
Rsa1.0_00708.1_g00004.1, Rsa1.0_02266.1_g00008.1, Rsa1.0_04973.1_g00003.1, Rsa1.0_01338.1_g00004.1, Rsa1.0_00682.1_g00006.1, Rsa1.0_00093.1_g00035.1, Rsa1.0_01581.1_g00011.1, Rsa1.0_04859.1_g00001.1, Rsa1.0_00448.1_g00007.1, Rsa1.0_00387.1_g00004.1, Rsa1.0_00016.1_g00110.1, Rsa1.0_02028.1_g00007.1, Rsa1.0_00335.1_g00023.1, Rsa1.0_00550.1_g00014.1, Rsa1.0_00195.1_g00011.1, Rsa1.0_00037.1_g00011.1, Rsa1.0_05235.1_g00001.1, Rsa1.0_04107.1_g00001.1, Rsa1.0_01749.1_g00002.1, Rsa1.0_00073.1_g00027.1, Rsa1.0_00017.1_g00021.1, Rsa1.0_03976.1_g00002.1, Rsa1.0_00931.1_g00004.1, Rsa1.0_01126.1_g00013.1, Rsa1.0_02955.1_g00005.1,
Rsa1.0_00386.1_g00001.1, Rsa1.0_00657.1_g00012.1, Rsa1.0_00464.1_g00012.1, Rsa1.0_00336.1_g00018.1, Rsa1.0_00218.1_g00033.1, Rsa1.0_00525.1_g00002.1, Rsa1.0_00294.1_g00017.1, Rsa1.0_01951.1_g00009.1, Rsa1.0_00217.1_g00011.1, Rsa1.0_00009.1_g00015.1, Rsa1.0_00737.1_g00011.1, Rsa1.0_00178.1_g00008.1, Rsa1.0_00092.1_g00026.1, Rsa1.0_00545.1_g00009.1, Rsa1.0_00124.1_g00003.1, Rsa1.0_02543.1_g00004.1, Rsa1.0_02319.1_g00006.1, Rsa1.0_01633.1_g00008.1, Rsa1.0_01969.1_g00006.1, Rsa1.0_00913.1_g00001.1, Rsa1.0_00546.1_g00020.1, Rsa1.0_01133.1_g00001.1, Rsa1.0_00379.1_g00018.1, Rsa1.0_00720.1_g00013.1, Rsa1.0_00907.1_g00001.1
